Pathway: Citrate cycle (TCA cycle) - Prodigiosinella confusarubida ATCC 39006
KEGG pathway serq00020
Organism: Prodigiosinella confusarubida ATCC 39006 (Prokaryotes > Bacteria > Enterobacteria > Prodigiosinella)
Genes are placed on KEGG's reference pathway by orthology. The organism may not use every step.
Class: Metabolism > Carbohydrate metabolism

[Citrate cycle (TCA cycle, Krebs cycle) (module M00009, complete in this genome)]
Step 1: Acetyl-CoA + Oxaloacetate <=> Citrate. Citrate + CoA <=> Acetyl-CoA + H2O + Oxaloacetate (R00351, EC 2.3.3.1). Catalysed by citrate synthase: gltA (CWC46_18120), gltA (CWC46_09785).
Step 2: Citrate <=> Isocitrate. Citrate <=> cis-Aconitate + H2O (R01325, EC 4.2.1.3). Catalysed by aconitate hydratase 2 / 2-methylisocitrate dehydratase: acnB (CWC46_06305), acnB (CWC46_11320); aconitate hydratase A / 2-methylisocitrate dehydratase: acnA (CWC46_12305). Then: Isocitrate <=> cis-Aconitate + H2O (R01900, EC 4.2.1.3). Catalysed by aconitate hydratase 2 / 2-methylisocitrate dehydratase: acnB; aconitate hydratase A / 2-methylisocitrate dehydratase: acnA. Alternatively: Citrate <=> Isocitrate (R01324, EC 4.2.1.3). Catalysed by aconitate hydratase 2 / 2-methylisocitrate dehydratase: acnB; aconitate hydratase A / 2-methylisocitrate dehydratase: acnA.
Step 3: Isocitrate => 2-Oxoglutarate. Isocitrate + NADP+ <=> Oxalosuccinate + NADPH + H+ (R01899, EC 1.1.1.42). Catalysed by isocitrate dehydrogenase: CWC46_14705. Then: Oxalosuccinate <=> 2-Oxoglutarate + CO2 (R00268, EC 1.1.1.42). Catalysed by isocitrate dehydrogenase: CWC46_14705. Alternatively: Isocitrate + NADP+ <=> 2-Oxoglutarate + CO2 + NADPH + H+ (R00267, EC 1.1.1.42). Catalysed by isocitrate dehydrogenase: CWC46_14705.
Step 4: 2-Oxoglutarate + Enzyme N6-(lipoyl)lysine => [Dihydrolipoyllysine-residue succinyltransferase] S-succinyldihydrolipoyllysine. 2-Oxoglutarate + Thiamin diphosphate <=> 3-Carboxy-1-hydroxypropyl-ThPP + CO2 (R00621, EC 1.2.4.2). Catalysed by 2-oxoglutarate dehydrogenase E1 component: CWC46_18095. Then: 3-Carboxy-1-hydroxypropyl-ThPP + Enzyme N6-(lipoyl)lysine <=> [Dihydrolipoyllysine-residue succinyltransferase] S-succinyldihydrolipoyllysine + Thiamin diphosphate (R03316, EC 1.2.4.2). Catalysed by 2-oxoglutarate dehydrogenase E1 component: CWC46_18095. Alternatively: 2-Oxoglutarate + Enzyme N6-(lipoyl)lysine <=> [Dihydrolipoyllysine-residue succinyltransferase] S-succinyldihydrolipoyllysine + CO2 (R01700, EC 1.2.4.2). Catalysed by 2-oxoglutarate dehydrogenase E1 component: CWC46_18095.
Step 5: [Dihydrolipoyllysine-residue succinyltransferase] S-succinyldihydrolipoyllysine <=> Succinyl-CoA + Enzyme N6-(dihydrolipoyl)lysine. Succinyl-CoA + Enzyme N6-(dihydrolipoyl)lysine <=> CoA + [Dihydrolipoyllysine-residue succinyltransferase] S-succinyldihydrolipoyllysine (R02570, EC 2.3.1.61). Catalysed by 2-oxoglutarate dehydrogenase E2 component (dihydrolipoamide succinyltransferase): CWC46_18090.
Step 6: Enzyme N6-(dihydrolipoyl)lysine <=> Enzyme N6-(lipoyl)lysine. Enzyme N6-(dihydrolipoyl)lysine + NAD+ <=> Enzyme N6-(lipoyl)lysine + NADH + H+ (R07618, EC 1.8.1.4). Catalysed by dihydrolipoyl dehydrogenase: lpdA (CWC46_06295).
Step 7: Succinyl-CoA <=> Succinate. ATP + Succinate + CoA <=> ADP + Orthophosphate + Succinyl-CoA (R00405, EC 6.2.1.5). Catalysed by succinyl-CoA synthetase alpha subunit: CWC46_18080; succinyl-CoA synthetase beta subunit: CWC46_18085.
Step 8: Succinate <=> Fumarate. Quinone + Succinate <=> Hydroquinone + Fumarate (R02164, EC 1.3.5.1). Catalysed by succinate dehydrogenase flavoprotein subunit: CWC46_18105; succinate dehydrogenase iron-sulfur subunit: sdhB (CWC46_18100); succinate dehydrogenase cytochrome b subunit: CWC46_18115; succinate dehydrogenase membrane anchor subunit: sdhD (CWC46_18110); succinate dehydrogenase flavoprotein subunit: CWC46_05220; succinate dehydrogenase iron-sulfur subunit: CWC46_05215; succinate dehydrogenase subunit C: CWC46_05210; succinate dehydrogenase subunit D: CWC46_05205.
Step 9: Fumarate <=> (S)-Malate. (S)-Malate <=> Fumarate + H2O (R01082, EC 4.2.1.2). Catalysed by fumarate hydratase, class I: CWC46_20925; fumarate hydratase, class II: fumC (CWC46_13640).
Step 10: (S)-Malate <=> Oxaloacetate. (S)-Malate + NAD+ <=> Oxaloacetate + NADH + H+ (R00342, EC 1.1.1.37). Catalysed by malate dehydrogenase: CWC46_22190.

[Pyruvate oxidation, pyruvate => acetyl-CoA (module M00307, complete in this genome)]
Step 1: Pyruvate + Thiamin diphosphate => 2-(alpha-Hydroxyethyl)thiamine diphosphate. Pyruvate + Thiamin diphosphate <=> 2-(alpha-Hydroxyethyl)thiamine diphosphate + CO2 (R00014, EC 1.2.4.1). Catalysed by pyruvate dehydrogenase E1 component: aceE (CWC46_06285).
Step 2: 2-(alpha-Hydroxyethyl)thiamine diphosphate + Enzyme N6-(lipoyl)lysine <=> [Dihydrolipoyllysine-residue acetyltransferase] S-acetyldihydrolipoyllysine + Thiamin diphosphate (R03270, EC 1.2.4.1). Catalysed by pyruvate dehydrogenase E1 component: aceE.
Step 3: [Dihydrolipoyllysine-residue acetyltransferase] S-acetyldihydrolipoyllysine <=> Acetyl-CoA + Enzyme N6-(dihydrolipoyl)lysine. Acetyl-CoA + Enzyme N6-(dihydrolipoyl)lysine <=> CoA + [Dihydrolipoyllysine-residue acetyltransferase] S-acetyldihydrolipoyllysine (R02569, EC 2.3.1.12). Catalysed by pyruvate dehydrogenase E2 component (dihydrolipoyllysine-residue acetyltransferase): aceF (CWC46_06290), CWC46_22440.
  Alternative to steps 1-3: Pyruvate => Acetyl-CoA. Pyruvate + CoA + NAD+ <=> Acetyl-CoA + CO2 + NADH + H+ (R00209, EC 1.2.1.104). Catalysed by pyruvate dehydrogenase E1 component: aceE; dihydrolipoyl dehydrogenase: lpdA; pyruvate dehydrogenase E2 component (dihydrolipoyllysine-residue acetyltransferase): aceF, CWC46_22440. Alternatively: 2 Reduced ferredoxin + Acetyl-CoA + CO2 + 2 H+ <=> 2 Oxidized ferredoxin + Pyruvate + CoA (R01196, EC 1.2.7.1). Catalysed by pyruvate-ferredoxin/flavodoxin oxidoreductase: nifJ (CWC46_05320), nifJ (CWC46_15450), nifJ (CWC46_21420). Alternatively: Pyruvate + CoA + Oxidized flavodoxin <=> Acetyl-CoA + CO2 + Reduced flavodoxin (R10866, EC 1.2.8.1). Catalysed by pyruvate-ferredoxin/flavodoxin oxidoreductase: nifJ.
Step 4: Enzyme N6-(dihydrolipoyl)lysine <=> Enzyme N6-(lipoyl)lysine. Reaction R07618 (lpdA), as in step 6 of module M00009.

[Further reactions]
  Oxaloacetate => Phosphoenolpyruvate. ATP + Oxaloacetate <=> ADP + Phosphoenolpyruvate + CO2 (R00341, EC 4.1.1.49). Catalysed by phosphoenolpyruvate carboxykinase (ATP): pckA (CWC46_00640).

[Modules complete in this genome]
  Citrate cycle, first carbon oxidation, oxaloacetate => 2-oxoglutarate (M00010)
  Citrate cycle, second carbon oxidation, 2-oxoglutarate => oxaloacetate (M00011)
  Gluconeogenesis, oxaloacetate => fructose-6P (M00003)
  Citrate cycle (TCA cycle, Krebs cycle) (M00009)
  Pyruvate oxidation, pyruvate => acetyl-CoA (M00307)
